A KEGG organism pathway
Organism: Cupriavidus metallidurans (Prokaryotes > Bacteria > Betaproteobacteria > Cupriavidus)
Genes are placed on KEGG's reference pathway by orthology. The organism may not use every step.

Interactions and regulation (reference wiring, genes placed by orthology):
* Key: -> activation, -| inhibition, => induced expression, =| repressed expression, --- binding, -+- dissociation, ..> indirect effect, -/- lost interaction, ... state change.
* iscS/iscS2 -> sseA
* iscS/iscS2 -> sirA
* moaD/Rmet_4637 [moaD] --- moeB
* moaD/Rmet_4637 [moaD] -> moaE
* iscS/iscS2 -> moeB

Genes:
* iscS (Rmet_1025): cysteine desulfurase (tRNA sulfurtransferase), PLP-dependent [K04487; EC 2.8.1.7]
* iscS2 (Rmet_5230): cysteine desulfurase [K04487; EC 2.8.1.7]
* sseA (Rmet_2620): Rhodanese-related sulfurtransferase [K01011; EC 2.8.1.1, 2.8.1.2]
* sirA (Rmet_0811): Sulfurtransferase, predicted redox protein, regulator of disulfide-bond formation [K04085; EC 2.8.1.-]
* trmU (Rmet_2958): tRNA (5-methylaminomethyl-2-thiouridylate)-methyltransferase [K00566; EC 2.8.1.13]
* moaE (Rmet_1962): molybdopterin synthase, large subunit [K03635; EC 2.8.1.12]
* moaA (Rmet_2441): molybdopterin biosynthesis protein A [K03639; EC 4.1.99.22]
* moaD (Rmet_1963): molybdopterin synthase, small subunit [K03636]
* Rmet_4637: conserved hypothetical protein [K03636]
* moeB (Rmet_0249): molybdopterin synthase sulfurylase [K21029; EC 2.7.7.80]
* moaC (Rmet_0486): molybdopterin biosynthesis, protein C [K03637; EC 4.6.1.17]
* mogA (Rmet_2572): molybdochelatase MogA, involved in Moco biosynthesis [K03831; EC 2.7.7.75]
* thiS (Rmet_0164): sulphur carrier protein [K03154]

This pathway is Sulfur relay system - Cupriavidus metallidurans.
KEGG pathway rme04122
Class: Genetic Information Processing > Folding, sorting and degradation

Ubiquitin and ubiquitin-like proteins (Ubls) are signalling messengers that control many cellular functions, such as cell proliferation, apoptosis, and DNA repair. It is suggested that Ub-protein modification evolved from prokaryotic sulfurtransfer systems. Molybdenum cofactor (Moco) and thiamin are sulfur-containing cofactors whose biosynthesis includes a key sulfur transfer step that uses unique sulfur carrier proteins, MoaD and ThiS. Ubiquitin, MoaD, and ThiS are all structurally related proteins whose C-termini are activated through adenylation by homologous E1-like enzymes. s2T biosynthesis may share similar chemistry with Moco and thiamin synthesis. In Saccharomyces cerevisiae, Urm1 and Uba4 function as part of a ubl protein conjugation system, though they have sequence homology to bacterial sulfur-transfer enzymes and the ability to function in sulfur transfer.
